Type IV secretion system in Profundibacter amoris BAR1

Genome GCF_003544895.1 (Alphaproteobacteria); 1 of 18 orthologous groups present.

- VirD4, Type IV secretion/DNA transfer system ATPase VirD4/TraG/TraD (COG3505): BAR1_RS07720 (WP_118942483.1, 463 aa), BAR1_RS09185 (WP_228408524.1, 464 aa)
Not found in this genome: VirB1 (COG6031), VirB2 (COG3838), VirB3 (COG3702), VirB4 (COG3451), VirB5 (COG6032), VirB6 (COG3704), VirB7 (COG6033), VirB8 (COG3736), VirB9 (COG3504), VirB10 (COG2948), VirB11 (COG0630), VirD2 (COG3843), VirJ (COG3946), TraF (COG4959), TrbD (COG5268), TrbF (COG3701), TrbL (COG3846)
